MapMan bin: Nutrient uptake > nitrogen assimilation > nitrate assimilation > nitrite reductase
Species: Capsicum annuum
Database: MapMan bin assignment (PLAZA 5.0)
Identifier: 25.1.3.2
Parent bin: Nutrient uptake > nitrogen assimilation > nitrate assimilation

Genes assigned to this bin (3):
- CAN.G663.4
- CAN.G149.20
- CAN.G1041.10
